Isopentenyl diphosphate biosynthesis via DXP pathway in Prosthecobacter fusiformis

Class: Isoprenoid biosynthesis. Proteins placed by automatic annotation (unreviewed entries).

Sub-pathway: isopentenyl diphosphate from 1-deoxy-D-xylulose 5-phosphate
Step 1 of 6: 1-deoxy-D-xylulose-5-phosphate reductoisomerase (EC 1.1.1.267). Genes: dxr (EI77_00526, A0A4V6Q5P4)
  2-C-methyl-D-erythritol 4-phosphate + NADP(+) = 1-deoxy-D-xylulose 5-phosphate + NADPH + H(+) [RHEA:13717]
Step 2 of 6: 2-C-methyl-D-erythritol 4-phosphate cytidylyltransferase (EC 2.7.7.60). Genes: ispD (EI77_00267, A0A4R7SQL4)
  2-C-methyl-D-erythritol 4-phosphate + CTP + H(+) = 4-CDP-2-C-methyl-D-erythritol + diphosphate [RHEA:13429]
Step 3 of 6: 4-(cytidine 5'-diphospho)-2-C-methyl-D-erythritol kinase (EC 2.7.1.148). Genes: ispE (EI77_01781, A0A4R7S4N1)
  4-CDP-2-C-methyl-D-erythritol + ATP = 4-CDP-2-C-methyl-D-erythritol 2-phosphate + ADP + H(+) [RHEA:18437]
Step 4 of 6: 2-C-methyl-D-erythritol 2,4-cyclodiphosphate synthase (EC 4.6.1.12). Genes: ispF (EI77_02043, A0A4R7S166)
  4-CDP-2-C-methyl-D-erythritol 2-phosphate = 2-C-methyl-D-erythritol 2,4-cyclic diphosphate + CMP [RHEA:23864]
Step 5 of 6: (E)-4-hydroxy-3-methylbut-2-enyl-diphosphate synthase (flavodoxin) (EC 1.17.7.3); (E)-4-hydroxy-3-methylbut-2-enyl-diphosphate synthase (ferredoxin) (EC 1.17.7.1). Genes: ispG (EI77_02390, A0A4R7S1I0)
  (2E)-4-hydroxy-3-methylbut-2-enyl diphosphate + oxidized [flavodoxin] + H2O + 2 H(+) = 2-C-methyl-D-erythritol 2,4-cyclic diphosphate + reduced [flavodoxin] [RHEA:43604]
  (2E)-4-hydroxy-3-methylbut-2-enyl diphosphate + 2 oxidized [2Fe-2S]-[ferredoxin] + H2O = 2-C-methyl-D-erythritol 2,4-cyclic diphosphate + 2 reduced [2Fe-2S]-[ferredoxin] + H(+) [RHEA:26119]
Step 6 of 6: 4-hydroxy-3-methylbut-2-enyl diphosphate reductase (EC 1.17.7.4). Genes: ispH (EI77_02657, A0A4R7RXN3)
  dimethylallyl diphosphate + 2 oxidized [2Fe-2S]-[ferredoxin] + H2O = (2E)-4-hydroxy-3-methylbut-2-enyl diphosphate + 2 reduced [2Fe-2S]-[ferredoxin] + 2 H(+) [RHEA:24825]
  isopentenyl diphosphate + 2 oxidized [2Fe-2S]-[ferredoxin] + H2O = (2E)-4-hydroxy-3-methylbut-2-enyl diphosphate + 2 reduced [2Fe-2S]-[ferredoxin] + 2 H(+) [RHEA:24488]
